Glycerol degradation via glycerol kinase pathway in Hymenobacter metallilatus

Class: Polyol metabolism. Proteins placed by automatic annotation (unreviewed entries).

Sub-pathway: sn-glycerol 3-phosphate from glycerol
Step 1 of 1: glycerol kinase (EC 2.7.1.30). Genes: glpK (EI290_04085, A0A428JR38)
  glycerol + ATP = sn-glycerol 3-phosphate + ADP + H(+) [RHEA:21644]
